Organism: Granulicella tundricola MP5ACTX9, genome GCF_000178975.2 (Acidobacteriota); 8 of 16 orthologous groups of one pathway present.

- RpoA, DNA-directed RNA polymerase, alpha subunit/40 kD subunit (COG0202): ACIX9_RS14605 (WP_013581265.1, 367 aa)
- RpoB, DNA-directed RNA polymerase, beta subunit/140 kD subunit (COG0085): ACIX9_RS04675 (WP_013579320.1, 1493 aa)
- RpoC, DNA-directed RNA polymerase, beta' subunit/160 kD subunit (COG0086): ACIX9_RS04680 (WP_013579321.1, 1396 aa)
- RpoD, DNA-directed RNA polymerase, sigma subunit (sigma70/sigma32) (COG0568): ACIX9_RS00285 (WP_013578478.1, 566 aa)
- RpoE, DNA-directed RNA polymerase specialized sigma subunit, sigma24 family (COG1595): ACIX9_RS01160 (WP_013578639.1, 189 aa), ACIX9_RS01635 (WP_013578729.1, 187 aa), ACIX9_RS01780 (WP_232298770.1, 220 aa), ACIX9_RS05145 (WP_013579414.1, 181 aa), ACIX9_RS06360 (WP_041596967.1, 204 aa), ACIX9_RS08655 (WP_232298833.1, 191 aa), ACIX9_RS09775 (WP_013580318.1, 157 aa), ACIX9_RS10125 (WP_013580393.1, 213 aa), ACIX9_RS11805 (WP_013580720.1, 179 aa), ACIX9_RS12475 (WP_041597748.1, 194 aa), ACIX9_RS13195 (WP_041597109.1, 220 aa), ACIX9_RS13460 (WP_013581037.1, 185 aa), ACIX9_RS14190 (WP_013581181.1, 198 aa), ACIX9_RS15925 (WP_013581517.1, 223 aa), ACIX9_RS15970 (WP_049789341.1, 210 aa), ACIX9_RS16145 (WP_157477619.1, 267 aa), ACIX9_RS19370 (WP_013572783.1, 222 aa), ACIX9_RS23860 (WP_013580923.1, 292 aa), ACIX9_RS27480 (WP_157478160.1, 308 aa)
- RpoN, DNA-directed RNA polymerase specialized sigma subunit, sigma54 homolog (COG1508): ACIX9_RS05830 (WP_013579550.1, 570 aa)
- RpoZ, DNA-directed RNA polymerase, subunit K/omega (COG1758): ACIX9_RS13045 (WP_013580953.1, 73 aa)
- FliA, DNA-directed RNA polymerase specialized sigma subunit (COG1191): ACIX9_RS19565 (WP_013572823.1, 278 aa)
Not found in this genome: RpoE (COG3343), RpoEps (COG5503), RpoF (COG1460), RPB5 (COG2012), RPB7 (COG1095), RPB9 (COG1594), RPB11 (COG1761), RPC10 (COG1996)

Pathway or system: RNA polymerase.
